Organism: Arthrobacter wenxiniae. Proteins placed by automatic annotation (unreviewed entries).

Sub-pathway: 4-amino-2-methyl-5-diphosphomethylpyrimidine from 5-amino-1-(5-phospho-D-ribosyl)imidazole
Step 2 of 3: hydroxymethylpyrimidine kinase (EC 2.7.1.49); phosphooxymethylpyrimidine kinase (EC 2.7.4.7). Genes: thiD (G6034_06235, A0A7Y7IFZ7)
  4-amino-5-hydroxymethyl-2-methylpyrimidine + ATP = 4-amino-2-methyl-5-(phosphooxymethyl)pyrimidine + ADP + H(+) [RHEA:23096]
  4-amino-2-methyl-5-(phosphooxymethyl)pyrimidine + ATP = 4-amino-2-methyl-5-(diphosphooxymethyl)pyrimidine + ADP [RHEA:19893]

Sub-pathway: thiamine phosphate from 4-amino-2-methyl-5-diphosphomethylpyrimidine and 4-methyl-5-(2-phosphoethyl)-thiazole
Step 1 of 1: thiamine phosphate synthase (EC 2.5.1.3). Genes: thiE (G6034_10375, A0A7Y7II66)
  4-methyl-5-(2-phosphooxyethyl)-thiazole + 4-amino-2-methyl-5-(diphosphooxymethyl)pyrimidine + H(+) = thiamine phosphate + diphosphate [RHEA:22328]
  2-[(2R,5Z)-2-carboxy-4-methylthiazol-5(2H)-ylidene]ethyl phosphate + 4-amino-2-methyl-5-(diphosphooxymethyl)pyrimidine + 2 H(+) = thiamine phosphate + CO2 + diphosphate [RHEA:47844]
  2-(2-carboxy-4-methylthiazol-5-yl)ethyl phosphate + 4-amino-2-methyl-5-(diphosphooxymethyl)pyrimidine + 2 H(+) = thiamine phosphate + CO2 + diphosphate [RHEA:47848]

Sub-pathway: thiamine diphosphate from thiamine phosphate
Step 1 of 1: thiamine-phosphate kinase (EC 2.7.4.16). Genes: thiL (G6034_07820, A0A7Y7IGV4)
  thiamine phosphate + ATP = thiamine diphosphate + ADP [RHEA:15913]

Not placed at a step:
Member: glycine oxidase (EC 1.4.3.19). Genes: thiO (G6034_10370, A0A7Y7IHS4)
  glycine + O2 + H2O = glyoxylate + H2O2 + NH4(+) [RHEA:11532]
Member: thiazole synthase (EC 2.8.1.10). Genes: thiG (G6034_10360, A0A7Y7IHB4)
  [ThiS sulfur-carrier protein]-C-terminal-Gly-aminoethanethioate + 2-iminoacetate + 1-deoxy-D-xylulose 5-phosphate = [ThiS sulfur-carrier protein]-C-terminal Gly-Gly + 2-[(2R,5Z)-2-carboxy-4-methylthiazol-5(2H)-ylidene]ethyl phosphate + 2 H2O + H(+) [RHEA:26297]

Pathway: thiamine diphosphate biosynthesis (cofactor biosynthesis) in Arthrobacter wenxiniae.
